A KEGG organism pathway
Organism: Rummeliibacillus stabekisii (Prokaryotes > Bacteria > Bacilli > Rummeliibacillus)
Genes are placed on KEGG's reference pathway by orthology. The organism may not use every step.
Only part of this genome's gene assignments is listed here.

Reactions
- Crotonoyl-CoA => (S)-3-Hydroxybutanoyl-CoA. (S)-3-Hydroxybutanoyl-CoA <=> Crotonoyl-CoA + H2O (R03026, EC 4.2.1.17). Catalysed by enoyl-CoA hydratase: ATY39_01205.
- Benzamide => Benzoate. Benzamide + H2O <=> Benzoate + Ammonia (R05590, EC 3.5.1.4). Catalysed by amidase: ATY39_16390.

Name of this pathway: Aminobenzoate degradation - Rummeliibacillus stabekisii
KEGG pathway rst00627
Class: Metabolism > Xenobiotics biodegradation and metabolism
